L-lysine degradation via saccharopine pathway in Ceraceosorus guamensis

Class: Amino-acid degradation. Proteins placed by automatic annotation (unreviewed entries).

Other members. Genes: IE81DRAFT_320896 (A0A316W4T5)
